AGORA2 Candidatus Dorea massiliensis AP6: Biotin metabolism
Organism: Candidatus Dorea massiliensis AP6
4 reactions and 6 genes.

1. 8-amino-7-oxononanoate synthase, EC 2.3.1.47
   L-alanine + proton + Pimeloyl-CoA <-> 8-Amino-7-oxononanoate + Carbon dioxide + Coenzyme A  (cytosol)
   Genes: BN347_RS03990

2. biotin-carboxyl-carrier-protein:carbon-dioxide ligase (ADP-forming)
   Holocarboxylase (biotin covalent bound to Lys residue of apoC) + ATP + Bicarbonate -> ADP + Carboxybiotin-carboxyl-carrier protein + proton + hydrogenphosphate  (cytosol)
   Genes: BN347_RS10545 and BN347_RS14645 and BN347_RS14650 and unknown gene

3. dethiobiotin synthase, EC 6.3.3.3
   ATP + Carbon dioxide + 7,8-Diaminononanoate -> ADP + Dethiobiotin + 3 proton + hydrogenphosphate  (cytosol)
   Genes: BN347_RS00145

4. Biotin synthase, EC 2.8.1.6
   S-Adenosyl-L-methionine + Dethiobiotin + Sulfur -> Biotin + 5-Deoxyadenosine + proton + L-methionine  (cytosol)
   Genes: BN347_RS00150

Genes: BN347_RS03990, BN347_RS10545, BN347_RS14645, BN347_RS14650, BN347_RS00150, BN347_RS00145